Corynebacterium-Pseudopelargi (paromita98/RECONSTRUCTION-OF-GENOME-SCALE-METABOLIC-MODEL): L-lysine degradation VI
Organism: Corynebacterium pseudopelargi
4 reactions and 1 gene.

1. L-Lysine:2-oxoglutarate 6-aminotransferase, EC 2.6.1.36
   2-Oxoglutarate + L-Lysine <-> L-Glutamate + 2-Aminoadipate 6-semialdehyde  (cytosol)

2. L-2-Aminoadipate-6-semialdehyde:NAD+ 6-oxidoreductase, EC 1.2.1.31
   H2O + NAD + 2-Aminoadipate 6-semialdehyde <-> 2 H+ + NADH + L-2-Aminoadipate  (cytosol)
   Genes: NZ_CP033898_1_2016593_2019190

3. L-2-Aminoadipate-6-semialdehyde:NADP+ 6-oxidoreductase, EC 1.2.1.31
   H2O + NADP + 2-Aminoadipate 6-semialdehyde <-> 2 H+ + NADPH + L-2-Aminoadipate  (cytosol)
   Genes: NZ_CP033898_1_2016593_2019190

4. L-2-Aminoadipate-6-semialdehyde:NAD(P)+ 6-oxidoreductase, EC 1.2.1.31
   PPi + alpha-Aminoadipoyl-C6-AMP -> ATP + L-2-Aminoadipate  (cytosol)
   Genes: NZ_CP033898_1_2016593_2019190